Na+-translocating Fd:NADH oxidoreductase in Sphaerotilus sulfidivorans D-507

Genome GCF_008329925.1 (Betaproteobacteria); 1 of 6 orthologous groups present.

- RnfB, Na+-translocating ferredoxin:NAD+ oxidoreductase RNF, RnfB subunit (COG2878; EC 7.2.1.2): EWH46_RS10395 (WP_149503843.1, 220 aa)
Not found in this genome: RnfA (COG4657), RnfC (COG4656), RnfD (COG4658), RnfE (COG4660), RnfG (COG4659)
